Organism: Sorghum bicolor
Source: MapMan bin assignment (PLAZA 5.0)

Subgroup 1 (11):
LOC8058761, LOC8058910, LOC8061849, LOC8063340, LOC8063587, LOC8064641, LOC8072103, LOC8072532, LOC8073867, LOC8077434, LOC8080391

Subgroup 2 (1):
- LOC8084561 (guanine nucleotide exchange factor SPIKE 1)

Subgroup 3 (2):
- LOC110432913 (switch-associated protein 70)
- LOC8086391 (switch-associated protein 70)

MapMan bin: Multi-process regulation > Rop-GTPase regulatory system > RopGEF guanine nucleotide exchange factor activities
Identifier: 27.4.3
Parent bin: Multi-process regulation > Rop-GTPase regulatory system
Child terms with annotated genes: Multi-process regulation > Rop-GTPase regulatory system > RopGEF guanine nucleotide exchange factor activities > exchange factor (PRONE) (11); Multi-process regulation > Rop-GTPase regulatory system > RopGEF guanine nucleotide exchange factor activities > exchange factor (DHR2) (1); Multi-process regulation > Rop-GTPase regulatory system > RopGEF guanine nucleotide exchange factor activities > exchange factor (SWAP70) (2)
